Lipoate biosynthesis in Paraurantiacibacter namhicola JCM 16345

Genome GCF_001687545.1 (Alphaproteobacteria); 2 of 3 orthologous groups present.

- LipA, Lipoate synthase (COG0320; EC 2.8.1.8): A6F65_RS08135 (WP_067787628.1, 321 aa)
  [[Fe-S] cluster scaffold protein carrying a second [4Fe-4S](2+) cluster] + N(6)-octanoyl-L-lysyl-[protein] + 2 oxidized [2Fe-2S]-[ferredoxin] + 2 S-adenosyl-L-methionine + 4 H(+) = [[Fe-S] cluster scaffold protein] + N(6)-[(R)-dihydrolipoyl]-L-lysyl-[protein] + 4 Fe(3+) + 2 hydrogen sulfide + 2 5'-deoxyadenosine + 2 L-methionine + 2 reduced [2Fe-2S]-[ferredoxin]
- LipB, Lipoate-protein ligase B (COG0321; EC 2.3.1.181): A6F65_RS12165 (WP_067789329.1, 220 aa)
  octanoyl-[ACP] + L-lysyl-[protein] = N(6)-octanoyl-L-lysyl-[protein] + holo-[ACP] + H(+)
Not found in this genome: LplA (COG0095)
